AGORA2 Lactobacillus buchneri CD034: CoA synthesis
Organism: Lactobacillus buchneri CD034
10 reactions and 13 genes.
Reactions are grouped by the subsystem they have in other AGORA2 strains.

reaction | equation | compartment | EC | gene rule | PMID
2DHPL: 2 dehydropantoate formaldehyde lyase 3 methyl 2 oxobutanoate forming | 2-Dehydropantoate <=> 3-methyl-2-oxobutanoate + formaldehyde | cytoplasm | - | LBUCD034_RS01955 | -
ACPS1: acyl-carrier protein synthase | apoprotein + Coenzyme A => acyl carrier protein + proton + adenosine 3,5-bismonophosphate(4-) | cytoplasm | 2.7.8.7 | LBUCD034_RS07975 or WP_044502744.1 or WP_014940472.1 or LBUCD034_RS09600 | -
DPR: 2-dehydropantoate 2-reductase | 2-Dehydropantoate + proton + Nicotinamide adenine dinucleotide phosphate - reduced => Nicotinamide adenine dinucleotide phosphate + (R)-Pantoate | cytoplasm | 1.1.1.169 | 1071400.3.2068.peg or 1071400.3.221.peg or 1071400.3.2310.peg | -
PNTK: Pantothenate Kinase | ATP + (R)-Pantothenate => D-4-Phosphopantothenate + ADP + proton | cytoplasm | 2.7.1.33 | 1071400.3.1814_7.peg | -
PPNCL3: Phosphopantothenate-Cysteine Ligase | D-4-Phosphopantothenate + ATP + L-cysteine => N-((R)-4-Phosphopantothenoyl)-L-cysteine + AMP + proton + Diphosphate | cytoplasm | 6.3.2.-, 6.3.2.5 | LBUCD034_RS06210 | -
PPCDC: Phosphopantothenoylcysteine Decarboxylase | N-((R)-4-Phosphopantothenoyl)-L-cysteine + proton => Carbon dioxide + Pantetheine 4-phosphate | cytoplasm | 4.1.1.36 | 1071400.3.1226.peg | -
PTPAT: Phosphopantetheine Adenylyltransferase (Ec 2.7.7.3) | ATP + proton + Pantetheine 4-phosphate => Dephospho-CoA + Diphosphate | cytoplasm | - | 1071400.3.765_15.peg | -
DPCOAK: Dephospho Coenzyme A Kinase | ATP + Dephospho-CoA => ADP + Coenzyme A + proton | cytoplasm | 2.7.1.24 | 1071400.3.1293_12.peg | -
r0578: ATP:Pantothenate 4-Phosphotransferase | ATP + pantetheine <=> ADP + proton + Pantetheine 4-phosphate | cytoplasm | 2.7.1.33 | 1071400.3.1814_7.peg | -
r0671: (R)-4-Phosphopantothenate:L-Cysteine Ligase Ec:6.3.2.5 | D-4-Phosphopantothenate + CTP + L-cysteine => N-((R)-4-Phosphopantothenoyl)-L-cysteine + CMP + proton + Diphosphate | cytoplasm | 6.3.2.5 | 1071400.3.1226.peg | -